Organism: Cenchrus purpureus
Source: MapMan bin assignment (PLAZA 5.0)

Monolignol biosynthesis (76):
GWHGAORA002026, GWHGAORA002072, GWHGAORA002285, GWHGAORA003408, GWHGAORA007263, GWHGAORA007734, GWHGAORA009694, GWHGAORA011842, GWHGAORA011843, GWHGAORA012413, GWHGAORA012414, GWHGAORA012418, GWHGAORA012533, GWHGAORA015590, GWHGAORA015640, GWHGAORA016224, GWHGAORA017078, GWHGAORA017220, GWHGAORA017257, GWHGAORA018526, GWHGAORA018527, GWHGAORA018586, GWHGAORA021003, GWHGAORA024415, GWHGAORA024627,
GWHGAORA025586, GWHGAORA025707, GWHGAORA025708, GWHGAORA025761, GWHGAORA025763, GWHGAORA026655, GWHGAORA027350, GWHGAORA029367, GWHGAORA031258, GWHGAORA031259, GWHGAORA033140, GWHGAORA035870, GWHGAORA036196, GWHGAORA036500, GWHGAORA036816, GWHGAORA036818, GWHGAORA036836, GWHGAORA036837, GWHGAORA036838, GWHGAORA036839, GWHGAORA038399, GWHGAORA041830, GWHGAORA042032, GWHGAORA042315, GWHGAORA043524,
GWHGAORA045179, GWHGAORA046470, GWHGAORA046498, GWHGAORA046525, GWHGAORA048575, GWHGAORA048773, GWHGAORA052024, GWHGAORA052102, GWHGAORA052103, GWHGAORA052110, GWHGAORA053331, GWHGAORA053481, GWHGAORA053492, GWHGAORA053914, GWHGAORA054984, GWHGAORA055778, GWHGAORA057111, GWHGAORA058566, GWHGAORA058570, GWHGAORA058676, GWHGAORA059789, GWHGAORA059989, GWHGAORA061090, GWHGAORA061183, GWHGAORA062220,
GWHGAORA063423

Monolignol conjugation and polymerization (23):
GWHGAORA002888, GWHGAORA003220, GWHGAORA003225, GWHGAORA027088, GWHGAORA030985, GWHGAORA032764, GWHGAORA033100, GWHGAORA033101, GWHGAORA033102, GWHGAORA033103, GWHGAORA037862, GWHGAORA038158, GWHGAORA038178, GWHGAORA039468, GWHGAORA041868, GWHGAORA041869, GWHGAORA041871, GWHGAORA042079, GWHGAORA043541, GWHGAORA043607, GWHGAORA045409, GWHGAORA045410, GWHGAORA055438

Monolignol glycosylation and deglycosylation (10):
GWHGAORA062310, GWHGAORA062309, GWHGAORA022297, GWHGAORA022294, GWHGAORA022299, GWHGAORA022300, GWHGAORA062306, GWHGAORA062307, GWHGAORA062308, GWHGAORA022316

MapMan bin: Cell wall organisation > lignin
Identifier: 21.6
Parent bin: Cell wall organisation
Child terms with annotated genes: Cell wall organisation > lignin > monolignol biosynthesis (76); Cell wall organisation > lignin > monolignol conjugation and polymerization (23); Cell wall organisation > lignin > monolignol glycosylation and deglycosylation (10)
